# RNA biosynthesis > transcriptional regulation > transcription factor (AS2/LOB)

Organism: Daucus carota
Source: MapMan bin assignment (PLAZA 5.0)

Genes assigned to this bin (54):
- DCAR_015061
- DCAR_006868
- DCAR_027598
- DCAR_004413
- DCAR_029117
- DCAR_021542
- DCAR_000361
- DCAR_016467
- DCAR_016463
- DCAR_004956
- DCAR_019808
- DCAR_015564
- DCAR_021438
- DCAR_016468
- DCAR_025363
- DCAR_019338
- DCAR_007333
- DCAR_011970
- DCAR_012531
- DCAR_013052
- DCAR_012590
- DCAR_010922
- DCAR_011845
- DCAR_025785
- DCAR_012273
- DCAR_021467
- DCAR_015278
- DCAR_026386
- DCAR_016033
- DCAR_006720
- DCAR_016829
- DCAR_011832
- DCAR_016465
- DCAR_009764
- DCAR_026164
- DCAR_018468
- DCAR_016461
- DCAR_000800
- DCAR_009102
- DCAR_007624
- DCAR_016464
- DCAR_000312
- DCAR_004412
- DCAR_001338
- DCAR_025705
- DCAR_021275
- DCAR_008562
- DCAR_020040
- DCAR_031787
- DCAR_009541
- DCAR_021577
- DCAR_002680
- DCAR_018222
- DCAR_023906

Identifier: 15.5.24
Parent bin: RNA biosynthesis > transcriptional regulation
